Oxidative phosphorylation in Allochromatium humboldtianum

Class: Energy metabolism. Proteins placed by automatic annotation (unreviewed entries).

Member: cytochrome-c oxidase (EC 7.1.1.9). Genes: ccoN (HW932_01270, A0A850RAA6)
  4 Fe(II)-[cytochrome c] + O2 + 8 H(+)(in) = 4 Fe(III)-[cytochrome c] + 2 H2O + 4 H(+)(out) [RHEA:11436]
Other members. Genes: ccoP (HW932_01285, A0A850RFJ9)
